# beta-Lactam resistance - Blautia massiliensis
KEGG pathway bmas01501
Organism: Blautia massiliensis (Prokaryotes > Bacteria > Clostridia > Blautia)
Projected from a reference pathway through KEGG orthologs, so not all of it need apply to this organism.
Class: Human Diseases > Drug resistance: antimicrobial

The beta-lactam antibiotics are the most widely used group of antibiotics, which exert their effect by interfering with the structural crosslinking of peptidoglycans in bacterial cell walls. Over the past decades, a rapid increase in the number of beta-lactam-resistant clinical isolates is observed. Bacterial resistance to beta-lactam antibiotics can be achieved by any of the following strategies: producing inactivating enzymes called beta-lactamases, altering the beta-lactam targets of penicillin-binding proteins (PBPs), reducing transport of beta-lactams into the periplasmic space via changes in porins, and using the mechanisms for exclusion of beta-lactams by way of efflux pumps. Resistance may result from intrinsic properties of organisms, through gene mutations, and through plasmid- and transposon-specified genes.

Interactions and regulation (reference wiring, genes placed by orthology):
* Key: -> activation, -| inhibition, => induced expression, =| repressed expression, --- binding, -+- dissociation, ..> indirect effect, -/- lost interaction, ... state change.
* beta-Lactam antibiotics -| LK422_13305 [mrcA]
* beta-Lactam antibiotics -> LK422_02115 [oppF] (indirect effect)
* beta-Lactam antibiotics -> LK422_10350 [blaR1]
* LK422_10350 [blaR1] -| LK422_10345 [blaI]

Genes:
* LK422_02115: ATP-binding cassette domain-containing protein [K10823]
* LK422_10350: BlaR1 family beta-lactam sensor/signal transducer [K02172]
* LK422_10345: BlaI/MecI/CopY family transcriptional regulator [K02171]
* LK422_13305: PBP1A family penicillin-binding protein [K05366; EC 2.4.99.28, 3.4.16.4]
